Organism: Actinidia chinensis
Source: MapMan bin assignment (PLAZA 5.0)

O-acetyltransferase (1):
Actinidia35707

O-acetyltransferase (2):
Actinidia08178, Actinidia15013

1,2-alpha-fucosidase (1):
Actinidia34394

1,2-beta-galactosidase (1):
Actinidia20044

1,6-alpha-xylosidase (2):
Actinidia38371, Actinidia13663

Endotransglucosylase/hydrolase (5):
Actinidia07180, Actinidia20433, Actinidia24140, Actinidia24141, Actinidia28912

Alpha-L-fucosidase (2):
Actinidia37440, Actinidia15104

MapMan bin: Cell wall organisation > hemicellulose > xyloglucan > modification and degradation
Identifier: 21.2.1.2
Parent bin: Cell wall organisation > hemicellulose > xyloglucan
Child terms with annotated genes: Cell wall organisation > hemicellulose > xyloglucan > modification and degradation > xyloglucan O-acetyltransferase (AXY9) (1); Cell wall organisation > hemicellulose > xyloglucan > modification and degradation > xyloglucan O-acetyltransferase (AXY4) (2); Cell wall organisation > hemicellulose > xyloglucan > modification and degradation > 1,2-alpha-fucosidase (1); Cell wall organisation > hemicellulose > xyloglucan > modification and degradation > 1,2-beta-galactosidase (1); Cell wall organisation > hemicellulose > xyloglucan > modification and degradation > 1,6-alpha-xylosidase (2); Cell wall organisation > hemicellulose > xyloglucan > modification and degradation > xyloglucan endotransglucosylase/hydrolase (5); Cell wall organisation > hemicellulose > xyloglucan > modification and degradation > alpha-L-fucosidase (FXG) (2)
